Pathway: Folate transport and metabolism - Lactobacillus amylovorus 30SC
KEGG pathway lai04981
Organism: Lactobacillus amylovorus 30SC (Prokaryotes > Bacteria > Bacilli > Lactobacillus)
The steps and any description are KEGG's general ones. This genome's genes are matched to them by orthology.
Class: Organismal Systems > Digestive system

[Genes]
* LAC30SC_08180: 5-formyltetrahydrofolate cyclo-ligase [K01934; EC 6.3.3.2]
* LAC30SC_04520: dihydrofolate reductase [K00287; EC 1.5.1.3]
* glyA (LAC30SC_01210): serine hydroxymethyltransferase [K00600; EC 2.1.2.1]
* thyA (LAC30SC_04515): thymidylate synthase [K00560; EC 2.1.1.45]
* mmuM (LAC30SC_05050): homocysteine methyltransferase [K00547; EC 2.1.1.10]
